One subsystem of EMBL GEMs Pseudonocardia asaccharolytica DSM 44247 NBRC 16224, a genome-scale metabolic model of Pseudonocardia asaccharolytica DSM 44247 NBRC 16224: 7 reactions and 10 genes.
The model file names no subsystems; reactions are grouped by the subsystem or pathway that their identifiers have in BiGG, VMH, KEGG or MetaCyc, so a group may be only a fragment of its pathway.

1. Malate synthase, EC 2.3.3.9
   Acetyl-CoA + Glyoxylate + H2O -> CoA + H+ + L-Malate  (cytosol)
   Genes: WP_028928357.1

2. Malic enzyme (NAD), EC 1.1.1.39
   L-Malate + NAD+ -> CO2 + NADH + Pyruvate  (cytosol)
   Genes: WP_037056267.1

3. Malic enzyme (NADP), EC 1.1.1.40
   L-Malate + NADP+ -> CO2 + NADPH + Pyruvate  (cytosol)
   Genes: WP_028931486.1 or WP_037056267.1

4. Inorganic diphosphatase, EC 3.6.1.1
   H2O + Diphosphate -> H+ + 2 Phosphate  (cytosol)
   Genes: WP_028928915.1 or WP_028928919.1 or WP_028928955.1 or WP_028931094.1 or WP_051233258.1

5. Inorganic triphosphatase, EC 3.6.1.25
   H2O + Inorganic triphosphate -> H+ + Phosphate + Diphosphate  (cytosol)
   Genes: WP_028928915.1 or WP_028928955.1 or WP_051233258.1

6. Phosphoenolpyruvate carboxylase, EC 4.1.1.31
   CO2 + H2O + Phosphoenolpyruvate -> H+ + Oxaloacetate + Phosphate  (cytosol)
   Genes: WP_084796170.1

7. Phosphoenolpyruvate carboxykinase, EC 4.1.1.49
   ATP + Oxaloacetate -> ADP + CO2 + Phosphoenolpyruvate  (cytosol)
   Genes: WP_028932160.1

Subsystem: Anaplerotic Reactions